# Lysine degradation - Billgrantia tianxiuensis
KEGG pathway htx00310
Organism: Billgrantia tianxiuensis (Prokaryotes > Bacteria > other Gammaproteobacteria > Billgrantia)
Projected from a reference pathway through KEGG orthologs, so not all of it need apply to this organism.
Only part of this genome's gene assignments is listed here.
Class: Metabolism > Amino acid metabolism

## Reactions
* 5-Oxopentanoate <=> Glutarate. 5-Oxopentanoate + NAD+ + H2O <=> Glutarate + NADH + H+ (R02401, EC 1.2.1.20). Catalysed by succinate-semialdehyde dehydrogenase / glutarate-semialdehyde dehydrogenase: EKK97_07795, EKK97_14685, EKK97_16785.
* (S)-2-Hydroxyglutarate => 2-Oxoglutarate. (S)-2-Hydroxyglutarate + Quinone <=> 2-Oxoglutarate + Hydroquinone (R12217, EC 1.1.5.13). Catalysed by (S)-2-hydroxyglutarate dehydrogenase: EKK97_22895.
* Glutaryl-CoA => Crotonoyl-CoA. Glutaryl-CoA + Electron-transferring flavoprotein <=> Crotonoyl-CoA + Reduced electron-transferring flavoprotein + CO2 (R02488, EC 1.3.8.6). Catalysed by glutaryl-CoA dehydrogenase: EKK97_10725.
* Crotonoyl-CoA => (S)-3-Hydroxybutanoyl-CoA. (S)-3-Hydroxybutanoyl-CoA <=> Crotonoyl-CoA + H2O (R03026, EC 4.2.1.17). Catalysed by 3-hydroxyacyl-CoA dehydrogenase / enoyl-CoA hydratase / 3-hydroxybutyryl-CoA epimerase / enoyl-CoA isomerase: fadB (EKK97_15855).
* (S)-3-Hydroxybutanoyl-CoA <=> Acetoacetyl-CoA. (S)-3-Hydroxybutanoyl-CoA + NAD+ <=> Acetoacetyl-CoA + NADH + H+ (R01975, EC 1.1.1.35). Catalysed by 3-hydroxyacyl-CoA dehydrogenase / enoyl-CoA hydratase / 3-hydroxybutyryl-CoA epimerase / enoyl-CoA isomerase: fadB.
* Acetoacetyl-CoA => Acetyl-CoA. 2 Acetyl-CoA <=> CoA + Acetoacetyl-CoA (R00238, EC 2.3.1.9). Catalysed by acetyl-CoA C-acetyltransferase: EKK97_01955, EKK97_08490, EKK97_22020.
* L-Lysine <=> D-Lysine (R00460, EC 5.1.1.10). Catalysed by amino-acid racemase: EKK97_04350.
* L-Pipecolate => (S)-2,3,4,5-Tetrahydropyridine-2-carboxylate. (S)-2,3,4,5-Tetrahydropyridine-2-carboxylate <=> L-Pipecolate (R08414). Catalysed by L-pipecolate oxidase: EKK97_10680.
* L-2-Aminoadipate <=> 2-Oxoadipate. L-2-Aminoadipate + 2-Oxoglutarate <=> 2-Oxoadipate + L-Glutamate (R01939, EC 2.6.1.39). Catalysed by 2-aminoadipate transaminase: EKK97_10645.
* 2-Oxoadipate => (R)-2-Hydroxyglutarate. 2-Oxoadipate + Oxygen <=> (R)-2-Hydroxyglutarate + CO2 (R13011, EC 1.13.11.93). Catalysed by 2-oxoadipate dioxygenase/decarboxylase: EKK97_10650.
* Enzyme N6-(dihydrolipoyl)lysine => Enzyme N6-(lipoyl)lysine. Enzyme N6-(dihydrolipoyl)lysine + NAD+ <=> Enzyme N6-(lipoyl)lysine + NADH + H+ (R07618, EC 1.8.1.4). Catalysed by dihydrolipoyl dehydrogenase: lpdA (EKK97_07645).
* Acetoacetate + Butanoyl-CoA => Acetoacetyl-CoA. Butanoyl-CoA + Acetoacetate <=> Butanoic acid + Acetoacetyl-CoA (R01365, EC 2.8.3.9). Catalysed by acetate CoA/acetoacetate CoA-transferase alpha subunit: EKK97_08305.
* L-Hydroxylysine => 5-Phosphooxy-L-lysine. GTP + L-Hydroxylysine <=> GDP + 5-Phosphooxy-L-lysine (R03378, EC 2.7.1.81). Catalysed by hydroxylysine kinase: EKK97_16760.
* 4-Trimethylammoniobutanal => 4-Trimethylammoniobutanoate. 4-Trimethylammoniobutanal + NAD+ + H2O <=> 4-Trimethylammoniobutanoate + NADH + H+ (R03283, EC 1.2.1.3). Catalysed by aldehyde dehydrogenase (NAD+): EKK97_16615, EKK97_18660, EKK97_23045.
